Complex: Predicted complex CCNB3-CCNE1-CCNE2-CCNO and others
Organism: Homo sapiens
Complex Portal accession: CPX-20481

Components:
CCNE2 (G1/S-specific cyclin-E2, UniProt O96020)
FGR (Tyrosine-protein kinase Fgr, UniProt P09769)
CCNO (Cyclin-O, UniProt P22674)
CCNE1 (G1/S-specific cyclin-E1, UniProt P24864)
CDKN1A (Cyclin-dependent kinase inhibitor 1, UniProt P38936)
CCNB3 (G2/mitotic-specific cyclin-B3, UniProt Q8WWL7)

hu.MAP: huMAP3_04688.1
Evidence: machine learning method evidence used in automatic assertion (ECO:0008004)